Nutrient uptake > phosphorus assimilation > phosphate uptake > phosphate transporter (PHT1)
Chara braunii, MapMan bin assignment (PLAZA 5.0)

Identifier: 25.3.2.1
Parent bin: Nutrient uptake > phosphorus assimilation > phosphate uptake

Genes assigned to this bin (1):
- CBR_g20258
